Organism: Manihot esculenta
Source: PlantRegMap
Method: promoter scan with the factor's binding motif, no further support

Genes with the motif in their promoter (793):
Manes.01G009900, Manes.01G010300, Manes.01G013600, Manes.01G015700, Manes.01G031100, Manes.01G031500, Manes.01G040500, Manes.01G050800, Manes.01G051700, Manes.01G054600, Manes.01G060200, Manes.01G067600, Manes.01G069400, Manes.01G069700, Manes.01G072000, Manes.01G074400, Manes.01G095300, Manes.01G100000, Manes.01G105600, Manes.01G107900, Manes.01G120500, Manes.01G120600, Manes.01G122900, Manes.01G126700, Manes.01G134800,
Manes.01G136300, Manes.01G140500, Manes.01G146500, Manes.01G148700, Manes.01G152000, Manes.01G156700, Manes.01G159000, Manes.01G160300, Manes.01G164300, Manes.01G168600, Manes.01G175900, Manes.01G180000, Manes.01G188400, Manes.01G189600, Manes.01G193300, Manes.01G195100, Manes.01G197700, Manes.01G206800, Manes.01G212900, Manes.01G215900, Manes.01G219600, Manes.01G227900, Manes.01G230400, Manes.01G237700, Manes.01G240900,
Manes.01G245900, Manes.01G246000, Manes.01G248500, Manes.01G251000, Manes.01G258500, Manes.01G260200, Manes.01G266300, Manes.01G268900, Manes.01G273100, Manes.01G273400, Manes.01G274800, Manes.02G001200, Manes.02G005600, Manes.02G008900, Manes.02G009900, Manes.02G014700, Manes.02G024100, Manes.02G030600, Manes.02G034700, Manes.02G034800, Manes.02G036700, Manes.02G037500, Manes.02G040300, Manes.02G044900, Manes.02G045200,
Manes.02G052900, Manes.02G054000, Manes.02G057500, Manes.02G062400, Manes.02G069100, Manes.02G069600, Manes.02G070700, Manes.02G075600, Manes.02G079400, Manes.02G081200, Manes.02G081500, Manes.02G091900, Manes.02G097900, Manes.02G117200, Manes.02G121100, Manes.02G123300, Manes.02G124500, Manes.02G132000, Manes.02G132200, Manes.02G133900, Manes.02G136800, Manes.02G137200, Manes.02G142200, Manes.02G145500, Manes.02G150700,
Manes.02G157100, Manes.02G173000, Manes.02G185400, Manes.02G186800, Manes.02G187200, Manes.02G198000, Manes.02G199600, Manes.02G225700, Manes.02G225800, Manes.03G005300, Manes.03G006800, Manes.03G007800, Manes.03G009900, Manes.03G015300, Manes.03G016500, Manes.03G019000, Manes.03G032500, Manes.03G037900, Manes.03G038000, Manes.03G038100, Manes.03G045200, Manes.03G048100, Manes.03G051900, Manes.03G052900, Manes.03G057800,
Manes.03G060100, Manes.03G070100, Manes.03G072800, Manes.03G077000, Manes.03G101600, Manes.03G104700, Manes.03G107300, Manes.03G112300, Manes.03G113400, Manes.03G116600, Manes.03G118300, Manes.03G120600, Manes.03G128800, Manes.03G134700, Manes.03G136900, Manes.03G147600, Manes.03G152400, Manes.03G152500, Manes.03G153000, Manes.03G156100, Manes.03G157000, Manes.03G167700, Manes.03G181400, Manes.03G190800, Manes.03G192100,
Manes.03G195200, Manes.03G197300, Manes.03G207000, Manes.03G209000, Manes.03G209600, Manes.03G212000, Manes.04G003800, Manes.04G012600, Manes.04G021500, Manes.04G023800, Manes.04G024200, Manes.04G049900, Manes.04G063600, Manes.04G064800, Manes.04G065500, Manes.04G066200, Manes.04G070500, Manes.04G073200, Manes.04G075100, Manes.04G093700, Manes.04G099700, Manes.04G100000, Manes.04G112300, Manes.04G112700, Manes.04G122200,
Manes.04G130700, Manes.04G133000, Manes.04G133100, Manes.04G134900, Manes.04G139000, Manes.04G141000, Manes.04G142000, Manes.04G142800, Manes.04G151100, Manes.04G164500, Manes.04G164900, Manes.05G002600, Manes.05G002800, Manes.05G004800, Manes.05G006900, Manes.05G008900, Manes.05G012600, Manes.05G015700, Manes.05G019400, Manes.05G021000, Manes.05G024900, Manes.05G025200, Manes.05G025500, Manes.05G029400, Manes.05G032400,
Manes.05G035300, Manes.05G038600, Manes.05G041800, Manes.05G042500, Manes.05G043200, Manes.05G044500, Manes.05G046800, Manes.05G050100, Manes.05G054000, Manes.05G059000, Manes.05G060300, Manes.05G066400, Manes.05G069100, Manes.05G071600, Manes.05G072600, Manes.05G075300, Manes.05G075500, Manes.05G077700, Manes.05G083200, Manes.05G083400, Manes.05G090300, Manes.05G097500, Manes.05G103800, Manes.05G107400, Manes.05G110100,
Manes.05G113500, Manes.05G116400, Manes.05G116700, Manes.05G118200, Manes.05G122800, Manes.05G123800, Manes.05G137600, Manes.05G138300, Manes.05G138600, Manes.05G141100, Manes.05G147600, Manes.05G150300, Manes.05G169000, Manes.05G169400, Manes.05G174000, Manes.05G178400, Manes.05G179000, Manes.05G179600, Manes.05G188100, Manes.05G192200, Manes.05G193800, Manes.05G197900, Manes.05G201900, Manes.05G205100, Manes.05G207100,
Manes.06G002700, Manes.06G003700, Manes.06G004200, Manes.06G004800, Manes.06G011000, Manes.06G014400, Manes.06G017800, Manes.06G019000, Manes.06G020900, Manes.06G026400, Manes.06G028600, Manes.06G030700, Manes.06G032800, Manes.06G033600, Manes.06G040900, Manes.06G041400, Manes.06G044700, Manes.06G061900, Manes.06G063600, Manes.06G064300, Manes.06G065500, Manes.06G066200, Manes.06G083200, Manes.06G086200, Manes.06G088600,
Manes.06G102800, Manes.06G103000, Manes.06G110200, Manes.06G111900, Manes.06G112000, Manes.06G114700, Manes.06G117300, Manes.06G119900, Manes.06G121100, Manes.06G121700, Manes.06G130100, Manes.06G132700, Manes.06G136700, Manes.06G146200, Manes.06G153700, Manes.06G155400, Manes.06G164300, Manes.06G166500, Manes.06G166600, Manes.06G173300, Manes.07G006800, Manes.07G008000, Manes.07G008400, Manes.07G009900, Manes.07G011400,
Manes.07G018400, Manes.07G032600, Manes.07G036700, Manes.07G041900, Manes.07G042400, Manes.07G042700, Manes.07G043400, Manes.07G044200, Manes.07G044600, Manes.07G045300, Manes.07G045900, Manes.07G047600, Manes.07G047900, Manes.07G054200, Manes.07G054800, Manes.07G060700, Manes.07G061800, Manes.07G062700, Manes.07G066000, Manes.07G068200, Manes.07G068400, Manes.07G074300, Manes.07G081000, Manes.07G097100, Manes.07G101400,
Manes.07G109200, Manes.07G111900, Manes.07G115100, Manes.07G117100, Manes.07G117200, Manes.07G127200, Manes.07G133600, Manes.07G134000, Manes.07G136100, Manes.07G142800, Manes.08G008300, Manes.08G008500, Manes.08G010100, Manes.08G013000, Manes.08G016500, Manes.08G022500, Manes.08G028300, Manes.08G032400, Manes.08G033200, Manes.08G045900, Manes.08G046200, Manes.08G047400, Manes.08G047600, Manes.08G049800, Manes.08G058700,
Manes.08G059100, Manes.08G064100, Manes.08G076200, Manes.08G076800, Manes.08G079300, Manes.08G080400, Manes.08G082200, Manes.08G082800, Manes.08G083300, Manes.08G087300, Manes.08G092300, Manes.08G093500, Manes.08G098800, Manes.08G100200, Manes.08G101200, Manes.08G112000, Manes.08G118300, Manes.08G118600, Manes.08G125100, Manes.08G125600, Manes.08G128200, Manes.08G134200, Manes.08G137200, Manes.08G138200, Manes.08G141400,
Manes.08G144100, Manes.08G146100, Manes.08G147100, Manes.08G160300, Manes.08G161500, Manes.08G164600, Manes.08G167700, Manes.08G168600, Manes.08G173400, Manes.09G000200, Manes.09G002000, Manes.09G003200, Manes.09G004100, Manes.09G008900, Manes.09G020400, Manes.09G029000, Manes.09G033800, Manes.09G036800, Manes.09G039700, Manes.09G047600, Manes.09G051500, Manes.09G062400, Manes.09G066000, Manes.09G068300, Manes.09G070600,
Manes.09G074900, Manes.09G076900, Manes.09G083500, Manes.09G085800, Manes.09G088800, Manes.09G105400, Manes.09G107600, Manes.09G108100, Manes.09G108400, Manes.09G109600, Manes.09G112900, Manes.09G117500, Manes.09G121500, Manes.09G126800, Manes.09G126900, Manes.09G127200, Manes.09G130800, Manes.09G134600, Manes.09G143900, Manes.09G145600, Manes.09G149100, Manes.09G154400, Manes.09G156100, Manes.09G157100, Manes.09G161100,
Manes.09G161500, Manes.09G168400, Manes.09G168500, Manes.09G169800, Manes.09G170100, Manes.09G170200, Manes.09G172000, Manes.09G177900, Manes.09G179900, Manes.09G181900, Manes.09G183500, Manes.09G189000, Manes.10G008800, Manes.10G009200, Manes.10G012300, Manes.10G013900, Manes.10G015500, Manes.10G016400, Manes.10G019700, Manes.10G024300, Manes.10G026500, Manes.10G029400, Manes.10G034600, Manes.10G034900, Manes.10G035000,
Manes.10G040200, Manes.10G042500, Manes.10G042800, Manes.10G043300, Manes.10G048000, Manes.10G048800, Manes.10G053700, Manes.10G054100, Manes.10G058700, Manes.10G064900, Manes.10G066400, Manes.10G068200, Manes.10G070400, Manes.10G071100, Manes.10G074400, Manes.10G074700, Manes.10G075700, Manes.10G078900, Manes.10G079200, Manes.10G080300, Manes.10G083900, Manes.10G086400, Manes.10G086600, Manes.10G088700, Manes.10G094600,
Manes.10G096700, Manes.10G097600, Manes.10G099500, Manes.10G100400, Manes.10G104800, Manes.10G104900, Manes.10G112800, Manes.10G129900, Manes.10G130000, Manes.10G130100, Manes.10G138000, Manes.10G143000, Manes.10G143800, Manes.10G144200, Manes.10G144300, Manes.10G146200, Manes.11G000100, Manes.11G006200, Manes.11G007500, Manes.11G007800, Manes.11G009000, Manes.11G011000, Manes.11G011900, Manes.11G012500, Manes.11G022000,
Manes.11G023300, Manes.11G030300, Manes.11G031000, Manes.11G034900, Manes.11G036700, Manes.11G043500, Manes.11G053200, Manes.11G056300, Manes.11G063600, Manes.11G067200, Manes.11G069600, Manes.11G079400, Manes.11G097600, Manes.11G105600, Manes.11G110700, Manes.11G113400, Manes.11G114300, Manes.11G116700, Manes.11G137000, Manes.11G138300, Manes.11G138700, Manes.11G142500, Manes.11G147300, Manes.11G148800, Manes.11G151200,
Manes.12G000500, Manes.12G001000, Manes.12G001300, Manes.12G004000, Manes.12G004400, Manes.12G014100, Manes.12G019400, Manes.12G020000, Manes.12G028700, Manes.12G029900, Manes.12G034100, Manes.12G036000, Manes.12G036200, Manes.12G036400, Manes.12G047500, Manes.12G049200, Manes.12G056100, Manes.12G066000, Manes.12G066600, Manes.12G067000, Manes.12G070800, Manes.12G074700, Manes.12G078400, Manes.12G090300, Manes.12G095900,
Manes.12G100900, Manes.12G101000, Manes.12G103600, Manes.12G108700, Manes.12G111800, Manes.12G114800, Manes.12G117500, Manes.12G127400, Manes.12G127800, Manes.12G127900, Manes.12G128400, Manes.12G129300, Manes.12G130800, Manes.12G133200, Manes.12G134700, Manes.12G134900, Manes.12G138000, Manes.12G139300, Manes.12G144600, Manes.13G014400, Manes.13G015600, Manes.13G023100, Manes.13G024800, Manes.13G024900, Manes.13G042600,
Manes.13G044100, Manes.13G047200, Manes.13G049800, Manes.13G057200, Manes.13G059700, Manes.13G068900, Manes.13G076000, Manes.13G088900, Manes.13G091200, Manes.13G091400, Manes.13G094600, Manes.13G099500, Manes.13G104400, Manes.13G108000, Manes.13G110900, Manes.13G128900, Manes.13G141900, Manes.13G143000, Manes.13G150000, Manes.13G153900, Manes.13G154000, Manes.13G154700, Manes.14G005200, Manes.14G009700, Manes.14G013400,
Manes.14G013700, Manes.14G015400, Manes.14G016300, Manes.14G024200, Manes.14G026200, Manes.14G027500, Manes.14G029900, Manes.14G030700, Manes.14G033800, Manes.14G041200, Manes.14G048900, Manes.14G050700, Manes.14G052500, Manes.14G059300, Manes.14G075800, Manes.14G077300, Manes.14G078100, Manes.14G079800, Manes.14G081400, Manes.14G086500, Manes.14G093000, Manes.14G102400, Manes.14G103700, Manes.14G113500, Manes.14G114600,
Manes.14G116500, Manes.14G122300, Manes.14G132600, Manes.14G140000, Manes.14G156400, Manes.14G160600, Manes.14G162500, Manes.14G164300, Manes.14G166500, Manes.14G169900, Manes.14G172000, Manes.15G000800, Manes.15G001800, Manes.15G008900, Manes.15G011600, Manes.15G024000, Manes.15G027900, Manes.15G031100, Manes.15G034600, Manes.15G038200, Manes.15G042200, Manes.15G052100, Manes.15G063700, Manes.15G071700, Manes.15G072400,
Manes.15G075400, Manes.15G084600, Manes.15G091400, Manes.15G092800, Manes.15G100700, Manes.15G102700, Manes.15G106800, Manes.15G110200, Manes.15G114900, Manes.15G117400, Manes.15G118500, Manes.15G119100, Manes.15G122700, Manes.15G123300, Manes.15G128200, Manes.15G130600, Manes.15G132300, Manes.15G135700, Manes.15G138000, Manes.15G142600, Manes.15G144600, Manes.15G145600, Manes.15G150600, Manes.15G152500, Manes.15G157100,
Manes.15G175200, Manes.15G183800, Manes.15G185100, Manes.15G189800, Manes.15G190100, Manes.16G001800, Manes.16G021600, Manes.16G024300, Manes.16G028500, Manes.16G028800, Manes.16G032700, Manes.16G057600, Manes.16G058900, Manes.16G060500, Manes.16G061300, Manes.16G068800, Manes.16G069600, Manes.16G084100, Manes.16G084900, Manes.16G087100, Manes.16G092600, Manes.16G095800, Manes.16G100700, Manes.16G102800, Manes.16G104800,
Manes.16G107100, Manes.16G111700, Manes.16G114200, Manes.16G115700, Manes.16G116700, Manes.16G118200, Manes.16G118300, Manes.16G122400, Manes.16G127800, Manes.16G129500, Manes.16G130000, Manes.16G135100, Manes.16G137100, Manes.16G137200, Manes.17G003000, Manes.17G007200, Manes.17G007300, Manes.17G007800, Manes.17G009900, Manes.17G010900, Manes.17G017000, Manes.17G022700, Manes.17G024900, Manes.17G035800, Manes.17G036600,
Manes.17G038700, Manes.17G039800, Manes.17G046000, Manes.17G047600, Manes.17G048000, Manes.17G057200, Manes.17G057300, Manes.17G063500, Manes.17G065900, Manes.17G072400, Manes.17G085000, Manes.17G088400, Manes.17G099200, Manes.17G100700, Manes.17G101000, Manes.17G101100, Manes.17G105300, Manes.17G112500, Manes.17G115400, Manes.17G121400, Manes.17G124000, Manes.17G124100, Manes.18G010000, Manes.18G014600, Manes.18G023400,
Manes.18G044000, Manes.18G045400, Manes.18G046900, Manes.18G047800, Manes.18G048600, Manes.18G066600, Manes.18G068700, Manes.18G071900, Manes.18G072000, Manes.18G076600, Manes.18G082500, Manes.18G088800, Manes.18G091100, Manes.18G103400, Manes.18G114000, Manes.18G116400, Manes.18G116700, Manes.18G122100, Manes.18G122500, Manes.S002000, Manes.S002400, Manes.S016900, Manes.S017600, Manes.S017900, Manes.S023400,
Manes.S029200, Manes.S029400, Manes.S031400, Manes.S031800, Manes.S040100, Manes.S060400, Manes.S072900, Manes.S075900, Manes.S076200, Manes.S079900, Manes.S080300, Manes.S084200, Manes.S093600, Manes.S095300, Manes.S106100, Manes.S106500, Manes.S106700, Manes.S111600

Regulon: Manes.12G126800 targets
